Cobalamine/B12 biosynthesis in Boseaceae bacterium BT-24-1

Genome GCA_025846845.1 (Alphaproteobacteria); 20 of 24 orthologous groups present.

- CysG, Uroporphyrinogen-III C-methyltransferase (COG0007; EC 2.1.1.107): OIU35_01930 (MCV9935112.1, 485 aa)
  uroporphyrinogen III + 2 S-adenosyl-L-methionine = precorrin-2 + 2 S-adenosyl-L-homocysteine + H(+)
- CobF, Precorrin-2 methylase (COG2243; EC 2.1.1.130): OIU35_19890 (MCV9938614.1, 253 aa), OIU35_29670 (MCV9940540.1, 246 aa)
  precorrin-2 + S-adenosyl-L-methionine = precorrin-3A + S-adenosyl-L-homocysteine + H(+)
- CobJ, Precorrin-3B methylase (COG1010; EC 2.1.1.131): OIU35_29675 (MCV9940541.1, 263 aa)
  precorrin-3B + S-adenosyl-L-methionine = precorrin-4 + S-adenosyl-L-homocysteine + 3 H(+)
- CobM, Precorrin-4 methylase (COG2875; EC 2.1.1.133;EC 2.1.1.271): OIU35_29695 (MCV9940545.1, 255 aa)
  precorrin-4 + S-adenosyl-L-methionine = precorrin-5 + S-adenosyl-L-homocysteine; Co-precorrin-4 + S-adenosyl-L-methionine = Co-precorrin-5A + S-adenosyl-L-homocysteine + H(+)
- CobK, Precorrin-6x reductase (COG2099; EC 1.3.1.54): OIU35_29680 (MCV9940542.1, 253 aa)
  precorrin-6B + NADP(+) = precorrin-6A + NADPH + 2 H(+)
- CobL, Precorrin-6B methylase 1 (COG2241; EC 2.1.1.132): OIU35_29685 (MCV9940543.1, 416 aa)
  precorrin-6B + 2 S-adenosyl-L-methionine = precorrin-8X + 2 S-adenosyl-L-homocysteine + CO2 + 3 H(+)
- CobL, Precorrin-6B methylase 2 (COG2242; EC 2.1.1.132): OIU35_29685 (MCV9940543.1, 416 aa)
  precorrin-6B + 2 S-adenosyl-L-methionine = precorrin-8X + 2 S-adenosyl-L-homocysteine + CO2 + 3 H(+)
- CobH, Precorrin-8X methylmutase CbiC/CobH (COG2082; EC 5.4.99.61): OIU35_29665 (MCV9940539.1, 210 aa)
  precorrin-8X + 3 H(+) = hydrogenobyrinate
- CobB, Cobyrinic acid a,c-diamide synthase (COG1797; EC 6.3.5.9;EC6.3.5.11): OIU35_29700 (MCV9940546.1, 441 aa)
  hydrogenobyrinate + 2 L-glutamine + 2 ATP + 2 H2O = hydrogenobyrinate a,c-diamide + 2 L-glutamate + 2 ADP + 2 phosphate + 2 H(+); cob(II)yrinate + 2 L-glutamine + 2 ATP + 2 H2O = cob(II)yrinate a,c diamide + 2 L-glutamate + 2 ADP + 2 phosphate + 2 H(+)
- CobN, Cobalamin biosynthesis protein CobN, Mg-chelatase (COG1429; EC 6.6.1.2): OIU35_29655 (MCV9940537.1, 1179 aa)
  hydrogenobyrinate a,c-diamide + Co(2+) + ATP + H2O = cob(II)yrinate a,c diamide + ADP + phosphate + 5 H(+)
- CobT2, Cobalamin biosynthesis cobaltochelatase CobT subunit (COG4547; EC 6.6.1.2): OIU35_07540 (MCV9936213.1, 631 aa), OIU35_30805 (MCV9940760.1, 321 aa)
  hydrogenobyrinate a,c-diamide + Co(2+) + ATP + H2O = cob(II)yrinate a,c diamide + ADP + phosphate + 5 H(+)
- BtuR, ATP:corrinoid adenosyltransferase (COG2109; EC 2.5.1.17): OIU35_29625 (MCV9940531.1, 203 aa)
  (1) 2 cob(II)alamin + reduced [electron-transfer flavoprotein] + 2 ATP = 2 adenosylcob(III)alamin + 2 triphosphate + oxidized [electron-transfer flavoprotein] + 3 H(+). (2) 2 cob(II)yrinate a,c diamide + reduced [electron-transfer flavoprotein] + 2 ATP = 2 adenosylcob(III)yrinate a,c-diamide + 2 triphosphate + oxidized [electron-transfer flavoprotein] + 3 H(+)
- PduO, Cob(II)alamin adenosyltransferase (COG2096; EC 2.5.1.17): OIU35_08730 (MCV9936448.1, 193 aa)
  (1) 2 cob(II)alamin + reduced [electron-transfer flavoprotein] + 2 ATP = 2 adenosylcob(III)alamin + 2 triphosphate + oxidized [electron-transfer flavoprotein] + 3 H(+). (2) 2 cob(II)yrinate a,c diamide + reduced [electron-transfer flavoprotein] + 2 ATP = 2 adenosylcob(III)yrinate a,c-diamide + 2 triphosphate + oxidized [electron-transfer flavoprotein] + 3 H(+)
- CobQ, Cobyric acid synthase (COG1492; EC 6.3.5.10): OIU35_17045 (MCV9938065.1, 492 aa)
  adenosylcob(III)yrinate a,c-diamide + 4 L-glutamine + 4 ATP + 4 H2O = adenosylcob(III)yrate + 4 L-glutamate + 4 ADP + 4 phosphate + 4 H(+)
- CbiB, Cobalamin biosynthesis protein CobD/CbiB (COG1270; EC 6.3.1.10): OIU35_29620 (MCV9940530.1, 326 aa)
  (1) (R)-1-aminopropan-2-yl phosphate + adenosylcob(III)yrate + ATP = adenosylcob(III)inamide phosphate + ADP + phosphate + H(+). (2) (R)-1-aminopropan-2-ol + adenosylcob(III)yrate + ATP = adenosylcob(III)inamide + ADP + phosphate + H(+)
- CobU, Adenosyl cobinamide kinase/adenosyl cobinamide phosphate guanylyltransferase (COG2087; EC 2.7.7.62;EC 2.7.1.156): OIU35_29630 (MCV9940532.1, 170 aa)
  adenosylcob(III)inamide phosphate + GTP + H(+) = adenosylcob(III)inamide-GDP + diphosphate; (1) adenosylcob(III)inamide + GTP = adenosylcob(III)inamide phosphate + GDP + H(+). (2) adenosylcob(III)inamide + ATP = adenosylcob(III)inamide phosphate + ADP + H(+)
- CobS, Cobalamin synthase CobS (adenosylcobinamide-GDP ribazoletransferase) (COG0368; EC 2.7.8.26): OIU35_19675 (MCV9938571.1, 282 aa)
  (1) alpha-ribazole + adenosylcob(III)inamide-GDP = adenosylcob(III)alamin + GMP + H(+). (2) alpha-ribazole 5'-phosphate + adenosylcob(III)inamide-GDP = adenosylcob(III)alamin 5'-phosphate + GMP + H(+)
- SirB, Sirohydrochlorin ferrochelatase (COG2138; EC 4.99.1.3): OIU35_04115 (MCV9935540.1, 260 aa)
  (1) Co-sirohydrochlorin + 2 H(+) = sirohydrochlorin + Co(2+). (2) Co-precorrin-2 + 3 H(+) = precorrin-2 + Co(2+)
- CbiG, Cobalt-precorrin 5A hydrolase (COG2073; EC 3.7.1.12): OIU35_29690 (MCV9940544.1, 128 aa)
  Co-precorrin-5A + H2O = Co-precorrin-5B + acetaldehyde + H(+)
- CobT, NaMN:DMB phosphoribosyltransferase (COG2038; EC 2.4.2.21): OIU35_19670 (MCV9938570.1, 340 aa)
  5,6-dimethylbenzimidazole + nicotinate beta-D-ribonucleotide = alpha-ribazole 5'-phosphate + nicotinate + H(+)
Not found in this genome: CobY (COG2266), CbiK (COG4822), CbiD (COG1903), CbiZ (COG1865)
